Isopentenyl diphosphate biosynthesis via DXP pathway in Methylobacterium soli

Class: Isoprenoid biosynthesis. Proteins placed by automatic annotation (unreviewed entries).

Sub-pathway: isopentenyl diphosphate from 1-deoxy-D-xylulose 5-phosphate
Step 1 of 6: 1-deoxy-D-xylulose-5-phosphate reductoisomerase (EC 1.1.1.267). Genes: dxr (F6X53_01540, A0A6L3T4E3)
  2-C-methyl-D-erythritol 4-phosphate + NADP(+) = 1-deoxy-D-xylulose 5-phosphate + NADPH + H(+) [RHEA:13717]
Step 3 of 6: 4-(cytidine 5'-diphospho)-2-C-methyl-D-erythritol kinase (EC 2.7.1.148). Genes: ispE (F6X53_30720, A0A6L3SNR0)
  4-CDP-2-C-methyl-D-erythritol + ATP = 4-CDP-2-C-methyl-D-erythritol 2-phosphate + ADP + H(+) [RHEA:18437]
Step 4 of 6: 2-C-methyl-D-erythritol 2,4-cyclodiphosphate synthase (EC 4.6.1.12); 2-C-methyl-D-erythritol 4-phosphate cytidylyltransferase (EC 2.7.7.60). Genes: ispDF (F6X53_22290, A0A6L3ST66)
  4-CDP-2-C-methyl-D-erythritol 2-phosphate = 2-C-methyl-D-erythritol 2,4-cyclic diphosphate + CMP [RHEA:23864]
  2-C-methyl-D-erythritol 4-phosphate + CTP + H(+) = 4-CDP-2-C-methyl-D-erythritol + diphosphate [RHEA:13429]
Step 5 of 6: (E)-4-hydroxy-3-methylbut-2-enyl-diphosphate synthase (flavodoxin) (EC 1.17.7.3). Genes: ispG (F6X53_11615, A0A6L3T6D6)
  (2E)-4-hydroxy-3-methylbut-2-enyl diphosphate + oxidized [flavodoxin] + H2O + 2 H(+) = 2-C-methyl-D-erythritol 2,4-cyclic diphosphate + reduced [flavodoxin] [RHEA:43604]
Step 6 of 6: 4-hydroxy-3-methylbut-2-enyl diphosphate reductase (EC 1.17.7.4). Genes: ispH (F6X53_09735, A0A6L3SZH9)
  isopentenyl diphosphate + 2 oxidized [2Fe-2S]-[ferredoxin] + H2O = (2E)-4-hydroxy-3-methylbut-2-enyl diphosphate + 2 reduced [2Fe-2S]-[ferredoxin] + 2 H(+) [RHEA:24488]
  dimethylallyl diphosphate + 2 oxidized [2Fe-2S]-[ferredoxin] + H2O = (2E)-4-hydroxy-3-methylbut-2-enyl diphosphate + 2 reduced [2Fe-2S]-[ferredoxin] + 2 H(+) [RHEA:24825]
